Pathway: Other types of O-glycan biosynthesis - Nasonia vitripennis (jewel wasp)
KEGG pathway nvi00514
Organism: Nasonia vitripennis (jewel wasp) (Eukaryotes > Animals > Insects > Hymenoptera)
The steps and any description are KEGG's general ones. This genome's genes are matched to them by orthology.
Class: Metabolism > Glycan biosynthesis and metabolism

O-linked glycosylation is the attachment of monosaccharides to the hydroxyl groups of amino acids, mostly serine and threonine, and is found in eukaryotes, archaea and bacteria. O-glycans exhibit diverse types of modifications where the innermost monosaccharide is N-acetylgalactosamine (map00512), mannose in mammals (map00515), and others (this map) including N-acetylglucosamine, fucose, glucose, galactose, mannose in yeast and arabinose in plants.

## Reactions
- UDP-alpha-D-galactose + Procollagen 5-hydroxy-L-lysine <=> UDP + 5-(D-Galactosyloxy)-L-lysine-procollagen (R03380, EC 2.4.1.50). Catalysed by collagen beta-1,O-galactosyltransferase: 100124230.
- UDP-N-acetyl-D-galactosamine + [Protein]-L-serine <=> UDP + Tn antigen (R05907, EC 2.4.1.41). Catalysed by polypeptide N-acetylgalactosaminyltransferase: 100116583, 100117315, Pgant5 (100117924), Pgant7 (100118765), Pgant35A (100118787), Pgant2 (100120429), 100120912, Pgant9 (100121727), 100123830.
- UDP-D-galactose + Tn antigen <=> UDP + Thomsen-Friedenreich antigen (R05908, EC 2.4.1.122). Catalysed by glycoprotein-N-acetylgalactosamine 3-beta-galactosyltransferase: C1GalTA (100120600).
- Dolichyl phosphate D-mannose + [Protein]-L-serine <=> Dolichyl phosphate + G13027 (R07620, EC 2.4.1.109). Catalysed by dolichyl-phosphate-mannose-protein mannosyltransferase: twisted (100115271), rt (100119205).
- UDP-D-xylose + G13051 <=> UDP + G03532 (R09290, EC 2.4.2.42). Catalysed by UDP-D-xylose:beta-D-glucoside alpha-1,3-D-xylosyltransferase: shams (103315280).
- GDP-L-fucose + [Protein]-L-serine <=> GDP + G13052 (R09295, EC 2.4.1.221). Catalysed by peptide-O-fucosyltransferase: O-fut1 (100118147).
- UDP-N-acetyl-D-glucosamine + G13052 <=> UDP + G13053 (R09296, EC 2.4.1.222). Catalysed by fringe: fng (100678242).
- UDP-N-acetyl-D-glucosamine + [Protein]-L-serine <=> UDP + G12573 (R09304, EC 2.4.1.255). Catalysed by protein O-GlcNAc transferase: sxc (100116809); EGF domain-specific O-GlcNAc transferase: Eogt (100114611).
- UDP-D-glucose + G13052 <=> UDP + G10981 (R09316, EC 2.4.1.-). Catalysed by UDP-glucose:O-linked fucose beta-1,3-glucosyltransferase: 100122606.
- UDP-D-xylose + G03532 <=> UDP + G10913 (R12637, EC 2.4.2.62). Catalysed by xylosyl alpha-1,3-xylosyltransferase: Xxylt (100123940).
